Organism: Coffea canephora
Source: MapMan bin assignment (PLAZA 5.0)

PRC2 complex (17):
Cc01_g21480, Cc02_g22240, Cc04_g02260, Cc02_g19920, Cc07_g07150, Cc02_g00410, Cc05_g13230, Cc10_g15950, Cc08_g04270, Cc02_g00840, Cc02_g04790, Cc03_g07010, Cc06_g09390, Cc07_g06160, Cc11_g09340, Cc06_g13170, Cc04_g13230

MapMan bin: Chromatin organisation > post-translational histone modification > histone lysine methylation > class-I histone methyltransferase activities
Identifier: 12.3.3.2
Parent bin: Chromatin organisation > post-translational histone modification > histone lysine methylation
Child terms with annotated genes: Chromatin organisation > post-translational histone modification > histone lysine methylation > class-I histone methyltransferase activities > PRC2 histone methylation complex (17)
